Pentose and glucuronate interconversion in Stappia sediminis

Class: Carbohydrate metabolism. Proteins placed by automatic annotation (unreviewed entries).

Member: mannonate dehydratase (EC 4.2.1.8). Genes: uxuA (GR183_15590, A0A7X3LWH4)
  D-mannonate = 2-dehydro-3-deoxy-D-gluconate + H2O [RHEA:20097]
Member: glucuronate isomerase (EC 5.3.1.12). Genes: uxaC (GR183_16780, A0A7X3LWY5)
  aldehydo-D-galacturonate = keto-D-tagaturonate [RHEA:27702]
  D-glucuronate = D-fructuronate [RHEA:13049]
